One subsystem of EMBL GEMs Mycobacterium palustre DSM 44572, a genome-scale metabolic model of Mycobacterium palustre DSM 44572: 28 reactions and 20 genes.
The model file names no subsystems; reactions are grouped by the subsystem or pathway that their identifiers have in BiGG, VMH, KEGG or MetaCyc, so a group may be only a fragment of its pathway.

1. Calcium (Ca+2) transport out via proton antiport (periplasm)
   Calcium [cytosol] + H+ [periplasm] => H+ [cytosol] + Calcium [periplasm]
   Genes: WP_085077993.1

2. Chloride transport out via proton antiport (2:1) (periplasm)
   H+ [cytosol] + 2 Chloride [periplasm] => 2 Chloride [cytosol] + H+ [periplasm]

3. Cobalt (Co+2) ABC transporter (periplasm)
   ATP [cytosol] + Co2+ [cytosol] + H2O [cytosol] => ADP [cytosol] + H+ [cytosol] + Phosphate [cytosol] + Co2+ [periplasm]
   Genes: WP_085080257.1

4. Cuprous Oxidase (Cu+1), EC 1.16.3
   4 Cu+ + 4 H+ + O2 => 4 Cu2+ + 2 H2O  (periplasm)
   Genes: WP_085079676.1

5. Copper (Cu+2) ABC transporter (periplasm), EC 3.6.3.4
   ATP [cytosol] + Cu2+ [cytosol] + H2O [cytosol] => ADP [cytosol] + H+ [cytosol] + Phosphate [cytosol] + Cu2+ [periplasm]
   Genes: WP_085080257.1

6. FMNH2-dependent monooxygenase, EC 1.14.14.5
   Reduced FMN + Isethionic acid + O2 => FMN + Glycolaldehyde + H+ + H2O + Sulfite  (cytosol)
   Genes: WP_085077590.1

7. FMNH2-dependent monooxygenase (methanesulfonate), EC 1.14.14.5
   Reduced FMN + Methanesulfonate + O2 => Formaldehyde + FMN + H+ + H2O + Sulfite  (cytosol)
   Genes: WP_085077590.1

8. FMNH2-dependent monooxygenase (ethanesulfonate)
   Ethanesulfonate + Reduced FMN + O2 => Acetaldehyde + FMN + H+ + H2O + Sulfite  (cytosol)
   Genes: WP_085077590.1

9. FMNH2-dependent monooxygenase (butanesulfonate), EC 1.14.14.5
   Butanesulfonate + Reduced FMN + O2 => Butanal + FMN + H+ + H2O + Sulfite  (cytosol)
   Genes: WP_085077590.1

10. FMNH2-dependent monooxygenase (sulfoacetate)
   Reduced FMN + O2 + Sulfoacetate => FMN + Glyoxylate + H+ + H2O + Sulfite  (cytosol)
   Genes: WP_085077590.1

11. Iron (II) transport via ABC system (periplasm)
   ATP [cytosol] + H2O [cytosol] + Fe2+ [periplasm] => ADP [cytosol] + Fe2+ [cytosol] + H+ [cytosol] + Phosphate [cytosol]
   Genes: WP_085078194.1 or WP_085080508.1

12. Iron (II) transport in via proton symport (periplasm)
   Fe2+ [periplasm] + H+ [periplasm] => Fe2+ [cytosol] + H+ [cytosol]
   Genes: WP_085078405.1

13. Enterochelin transport (secretion periplasm)
   Enterochelin [periplasm] + H+ [periplasm] => H+ [cytosol] + Enterochelin [extracellular space]
   Genes: WP_085080313.1

14. Ferroxidase, EC 1.16.3.1
   4 Fe2+ + 4 H+ + O2 => 4 Fe3+ + 2 H2O  (periplasm)
   Genes: WP_085079676.1

15. Magnesium (Mg+2) ABC transporter (ubtake, periplasm), EC 3.6.3.2
   ATP [cytosol] + H2O [cytosol] + Magnesium [periplasm] => ADP [cytosol] + H+ [cytosol] + Magnesium [cytosol] + Phosphate [cytosol]
   Genes: WP_085077137.1 or WP_085078027.1 or WP_085081103.1

16. Molybdate transport via ABC system (periplasm), EC 3.6.3.29
   ATP [cytosol] + H2O [cytosol] + Molybdate [periplasm] => ADP [cytosol] + H+ [cytosol] + Molybdate [cytosol] + Phosphate [cytosol]

17. Sodium transport out via proton antiport (cytoplasm to periplasm)
   Sodium [cytosol] + H+ [periplasm] => H+ [cytosol] + Sodium [periplasm]
   Genes: WP_085080961.1

18. Ammonia reversible transport (periplasm)
   Ammonium [periplasm] <=> Ammonium [cytosol]
   Genes: none (spontaneous)

19. O2 transport via diffusion (periplasm)
   O2 [periplasm] <=> O2 [cytosol]
   Genes: none (spontaneous)

20. Phosphate transport via ABC system (uptake, periplasm), EC 3.6.3.27
   ATP [cytosol] + H2O [cytosol] + Phosphate [periplasm] => ADP [cytosol] + H+ [cytosol] + 2 Phosphate [cytosol]
   Genes: WP_085078401.1 and WP_085078436.1 and WP_085080213.1 and WP_085080309.1

21. Sulfate transport in via proton symport (periplasm to cytoplasm)
   H+ [periplasm] + Sulfate [periplasm] => H+ [cytosol] + Sulfate [cytosol]

22. Zinc (Zn+2) ABC transporter, efflux (periplasm), EC 3.6.3.5
   ATP [cytosol] + H2O [cytosol] + Zinc [cytosol] => ADP [cytosol] + H+ [cytosol] + Phosphate [cytosol] + Zinc [periplasm]
   Genes: WP_085080257.1

23. Cadmium (Cd+2) ABC transporter (periplasm), EC 3.6.3.46
   ATP [cytosol] + Cadmium [cytosol] + H2O [cytosol] => ADP [cytosol] + H+ [cytosol] + Phosphate [cytosol] + Cadmium [periplasm]
   Genes: WP_085080257.1

24. Cadmium (+2) transport in via permease (no H+)
   Cadmium [periplasm] => Cadmium [cytosol]

25. Potassium transport in via proton symport (periplasm)
   H+ [periplasm] + Potassium [periplasm] => H+ [cytosol] + Potassium [cytosol]
   Genes: WP_085077989.1 or WP_085080958.1 or WP_085081259.1

26. Potassium transport out via proton antiport (periplasm)
   Potassium [cytosol] + H+ [periplasm] => H+ [cytosol] + Potassium [periplasm]
   Genes: WP_085077989.1 or WP_085080160.1

27. Nickle (Ni+2) ABC transporter (periplasm), EC 3.6.3.24
   ATP [cytosol] + H2O [cytosol] + Nickel [cytosol] => ADP [cytosol] + H+ [cytosol] + Phosphate [cytosol] + Nickel [periplasm]
   Genes: WP_085080257.1

28. Nickel transport via ABC system (uptake, periplasm), EC 3.6.3.24
   ATP [cytosol] + H2O [cytosol] + Nickel [periplasm] => ADP [cytosol] + H+ [cytosol] + Nickel [cytosol] + Phosphate [cytosol]
   Genes: WP_085078027.1

Subsystem: Inorganic Ion Transport and Metabolism